7,8-dihydroneopterin triphosphate biosynthesis in Proteiniphilum saccharofermentans

Class: Cofactor biosynthesis. Proteins placed by automatic annotation (unreviewed entries).

Sub-pathway: 7,8-dihydroneopterin triphosphate from GTP
Step 1 of 1: GTP cyclohydrolase I (EC 3.5.4.16). Genes: folE (PSM36_2404, A0A1R3T7E7)
  GTP + H2O = 7,8-dihydroneopterin 3'-triphosphate + formate + H(+) [RHEA:17473]
